AGORA2 Eggerthella lenta Valencia: Glutamate metabolism
Organism: Eggerthella lenta Valencia
8 reactions and 16 genes.

- D-Glutamate ⇌ 5-Oxo-D-proline + H2O in the cytosol. D-Glutamate hydro-lyase (cyclizing), encoded by Eggerthella_lenta_Valencia.CDS.102 or Eggerthella_lenta_Valencia.CDS.102_CDS.
- D-Glutamate ⇌ L-glutamate in the cytosol. glutamate racemase (EC 5.1.1.3), encoded by Eggerthella_lenta_Valencia.CDS.3197_CDS or Eggerthella_lenta_Valencia.CDS.3197.
- ATP + L-glutamate + H+ ⇌ ADP + L-Glutamyl 1-phosphate in the cytosol. ATP:L-glutamate 1-phosphotransferase, encoded by Eggerthella_lenta_Valencia.CDS.1155_CDS or Eggerthella_lenta_Valencia.CDS.1155.
- ATP + L-glutamate + Ammonium → ADP + L-glutamine + H+ + phosphate in the cytosol. Glutamine Synthetase (EC 6.3.1.2), encoded by (Eggerthella_lenta_Valencia.CDS.2117_CDS or Eggerthella_lenta_Valencia.CDS.2117) or (Eggerthella_lenta_Valencia.CDS.1377 or Eggerthella_lenta_Valencia.CDS.1377_CDS).
- 2 L-glutamate + NADP+ ⇌ 2-Oxoglutarate + L-glutamine + H+ + NADPH in the cytosol. L-Glutamate:NADP+ oxidoreductase (transaminating) (EC 1.4.1.13), encoded by (Eggerthella_lenta_Valencia.CDS.981_CDS or Eggerthella_lenta_Valencia.CDS.981) and unknown gene.
- L-glutamate + H2O + NADP+ ⇌ 2-Oxoglutarate + H+ + NADPH + Ammonium in the cytosol. glutamate dehydrogenase (NADP) (EC 1.4.1.4), encoded by Eggerthella_lenta_Valencia.CDS.1130 or Eggerthella_lenta_Valencia.CDS.1130_CDS.
- L-glutamate + H+ → 4-Aminobutanoate + CO2 in the cytosol. Glutamate Decarboxylase (EC 4.1.1.15), encoded by Eggerthella_lenta_Valencia.CDS.2448 or Eggerthella_lenta_Valencia.CDS.2448_CDS.
- 1-Pyrroline-5-carboxylate + 2 H2O + NAD+ → L-glutamate + H+ + NADH in the cytosol. 1-pyrroline-5-carboxylate dehydrogenase (EC 1.5.1.12), no gene assigned.

Genes: Eggerthella_lenta_Valencia.CDS.1155_CDS, Eggerthella_lenta_Valencia.CDS.1155, Eggerthella_lenta_Valencia.CDS.2117_CDS, Eggerthella_lenta_Valencia.CDS.2117, Eggerthella_lenta_Valencia.CDS.1377, Eggerthella_lenta_Valencia.CDS.1377_CDS, Eggerthella_lenta_Valencia.CDS.2448, Eggerthella_lenta_Valencia.CDS.2448_CDS, Eggerthella_lenta_Valencia.CDS.1130, Eggerthella_lenta_Valencia.CDS.1130_CDS, Eggerthella_lenta_Valencia.CDS.102, Eggerthella_lenta_Valencia.CDS.102_CDS, Eggerthella_lenta_Valencia.CDS.981_CDS, Eggerthella_lenta_Valencia.CDS.981, Eggerthella_lenta_Valencia.CDS.3197_CDS, Eggerthella_lenta_Valencia.CDS.3197